GDP-alpha-D-mannose biosynthesis in Kushneria phyllosphaerae

Class: Nucleotide-sugar biosynthesis. Proteins placed by automatic annotation (unreviewed entries).

Sub-pathway: GDP-alpha-D-mannose from alpha-D-mannose 1-phosphate (GTP route)
Step 1 of 1: mannose-1-phosphate guanylyltransferase (EC 2.7.7.13). Genes: manC1 (KSP9073_02428, A0A2R8CNN4)
  alpha-D-mannose 1-phosphate + GTP + H(+) = GDP-alpha-D-mannose + diphosphate [RHEA:15229]
